A KEGG organism pathway
Organism: Dechloromonas sp. HYN0024 (Prokaryotes > Bacteria > Betaproteobacteria > Dechloromonas)
Derived from the reference map by orthology, which does not show that the pathway is active here.

Reaction sequence 1
1) Pyruvate + Thiamin diphosphate => 2-(alpha-Hydroxyethyl)thiamine diphosphate. Pyruvate + Thiamin diphosphate <=> 2-(alpha-Hydroxyethyl)thiamine diphosphate + CO2 (R00014, EC 1.2.4.1). Catalysed by pyruvate dehydrogenase E1 component: aceE (HYN24_01955).
2) 2-(alpha-Hydroxyethyl)thiamine diphosphate + Enzyme N6-(lipoyl)lysine <=> [Dihydrolipoyllysine-residue acetyltransferase] S-acetyldihydrolipoyllysine + Thiamin diphosphate (R03270, EC 1.2.4.1). Catalysed by pyruvate dehydrogenase E1 component: aceE.
3) [Dihydrolipoyllysine-residue acetyltransferase] S-acetyldihydrolipoyllysine => Acetyl-CoA + Enzyme N6-(dihydrolipoyl)lysine. Acetyl-CoA + Enzyme N6-(dihydrolipoyl)lysine <=> CoA + [Dihydrolipoyllysine-residue acetyltransferase] S-acetyldihydrolipoyllysine (R02569, EC 2.3.1.12). Catalysed by pyruvate dehydrogenase E2 component (dihydrolipoyllysine-residue acetyltransferase): aceF (HYN24_01950).
- Alternative to steps 1-3: Pyruvate => Acetyl-CoA. Pyruvate + CoA + NAD+ <=> Acetyl-CoA + CO2 + NADH + H+ (R00209, EC 1.2.1.104). Catalysed by pyruvate dehydrogenase E1 component: aceE; dihydrolipoyl dehydrogenase: lpdA (HYN24_01945), lpdA (HYN24_09580); pyruvate dehydrogenase E2 component (dihydrolipoyllysine-residue acetyltransferase): aceF. Alternatively: 2 Reduced ferredoxin + Acetyl-CoA + CO2 + 2 H+ <=> 2 Oxidized ferredoxin + Pyruvate + CoA (R01196, EC 1.2.7.1). Catalysed by pyruvate-ferredoxin/flavodoxin oxidoreductase: nifJ (HYN24_06180). Alternatively: Pyruvate + CoA + Oxidized flavodoxin <=> Acetyl-CoA + CO2 + Reduced flavodoxin (R10866, EC 1.2.8.1). Catalysed by pyruvate-ferredoxin/flavodoxin oxidoreductase: nifJ.
4) Enzyme N6-(dihydrolipoyl)lysine <=> Enzyme N6-(lipoyl)lysine. Enzyme N6-(dihydrolipoyl)lysine + NAD+ <=> Enzyme N6-(lipoyl)lysine + NADH + H+ (R07618, EC 1.8.1.4). Catalysed by dihydrolipoyl dehydrogenase: lpdA.

Reaction sequence 2
1) Octanoyl-[acp] => [Lipoyl-carrier protein E2]-N6-octanoyl-L-lysine. Octanoyl-[acp] + Lipoyl-carrier protein E2 <=> [Lipoyl-carrier protein E2]-N6-octanoyl-L-lysine + Acyl-carrier protein (R12427, EC 2.3.1.181). Catalysed by lipoyl(octanoyl) transferase: lipB (HYN24_01420).
2) [Lipoyl-carrier protein E2]-N6-octanoyl-L-lysine => Enzyme N6-(dihydrolipoyl)lysine. [Lipoyl-carrier protein E2]-N6-octanoyl-L-lysine + [Fe-S] cluster scaffold protein carrying a [4Fe-4S]2+ cluster + 2 S-Adenosyl-L-methionine + 2 Reduced [2Fe-2S] ferredoxin + 8 H+ <=> Enzyme N6-(dihydrolipoyl)lysine + [Fe-S] cluster scaffold protein + 2 Hydrogen sulfide + 4 Fe2+ + 2 L-Methionine + 2 5'-Deoxyadenosine + 2 Oxidized [2Fe-2S] ferredoxin (R12423, EC 2.8.1.8). Catalysed by lipoyl synthase: lipA (HYN24_01415).
3) From the substrate of step 1: Octanoyl-[acp] => [Glycine cleavage system H]-N6-octanoyl-L-lysine. Octanoyl-[acp] + Glycine cleavage system H <=> [Glycine cleavage system H]-N6-octanoyl-L-lysine + Acyl-carrier protein (R12428, EC 2.3.1.181). Catalysed by lipoyl(octanoyl) transferase: lipB.
4) [Glycine cleavage system H]-N6-octanoyl-L-lysine => Dihydrolipoylprotein. [Glycine cleavage system H]-N6-octanoyl-L-lysine + [Fe-S] cluster scaffold protein carrying a [4Fe-4S]2+ cluster + 2 S-Adenosyl-L-methionine + 2 Reduced [2Fe-2S] ferredoxin + 8 H+ <=> Dihydrolipoylprotein + [Fe-S] cluster scaffold protein + 2 Hydrogen sulfide + 4 Fe2+ + 2 L-Methionine + 2 5'-Deoxyadenosine + 2 Oxidized [2Fe-2S] ferredoxin (R12424, EC 2.8.1.8). Catalysed by lipoyl synthase: lipA.

Reaction sequence 3
1) Glycine + Lipoylprotein <=> [Protein]-S8-aminomethyldihydrolipoyllysine + CO2 (R03425, EC 1.4.4.2). Catalysed by glycine cleavage system P protein (glycine dehydrogenase): gcvP (HYN24_08430).
2) [Protein]-S8-aminomethyldihydrolipoyllysine + Tetrahydrofolate <=> Dihydrolipoylprotein + 5,10-Methylenetetrahydrofolate + Ammonia (R04125, EC 2.1.2.10). Catalysed by glycine cleavage system T protein (aminomethyltransferase): gcvT (HYN24_08420).
3) Dihydrolipoylprotein <=> Lipoylprotein. Dihydrolipoylprotein + NAD+ <=> Lipoylprotein + NADH + H+ (R03815, EC 1.8.1.4). Catalysed by dihydrolipoyl dehydrogenase: lpdA.
4) From the substrate of step 2: Glycine + Tetrahydrofolate => Ammonia + 5,10-Methylenetetrahydrofolate. Glycine + Tetrahydrofolate + NAD+ <=> 5,10-Methylenetetrahydrofolate + Ammonia + CO2 + NADH + H+ (R01221, EC 1.4.1.27). Catalysed by glycine cleavage system P protein (glycine dehydrogenase): gcvP; dihydrolipoyl dehydrogenase: lpdA; glycine cleavage system T protein (aminomethyltransferase): gcvT; glycine cleavage system H protein: HYN24_00280, gcvH (HYN24_08425).

Further reactions
- 2-Oxoglutarate + Thiamin diphosphate => 3-Carboxy-1-hydroxypropyl-ThPP. 2-Oxoglutarate + Thiamin diphosphate <=> 3-Carboxy-1-hydroxypropyl-ThPP + CO2 (R00621, EC 1.2.4.2). Catalysed by 2-oxoglutarate dehydrogenase E1 component: HYN24_09590.
- 3-Carboxy-1-hydroxypropyl-ThPP + Enzyme N6-(lipoyl)lysine <=> [Dihydrolipoyllysine-residue succinyltransferase] S-succinyldihydrolipoyllysine + Thiamin diphosphate (R03316, EC 1.2.4.2). Catalysed by 2-oxoglutarate dehydrogenase E1 component: HYN24_09590.
- [Dihydrolipoyllysine-residue succinyltransferase] S-glutaryldihydrolipoyllysine => Enzyme N6-(dihydrolipoyl)lysine + Glutaryl-CoA. Glutaryl-CoA + Enzyme N6-(dihydrolipoyl)lysine <=> CoA + [Dihydrolipoyllysine-residue succinyltransferase] S-glutaryldihydrolipoyllysine (R02571, EC 2.3.1.61). Catalysed by 2-oxoglutarate dehydrogenase E2 component (dihydrolipoamide succinyltransferase): HYN24_09585.
- [Dihydrolipoyllysine-residue succinyltransferase] S-succinyldihydrolipoyllysine => Succinyl-CoA + Enzyme N6-(dihydrolipoyl)lysine. Succinyl-CoA + Enzyme N6-(dihydrolipoyl)lysine <=> CoA + [Dihydrolipoyllysine-residue succinyltransferase] S-succinyldihydrolipoyllysine (R02570, EC 2.3.1.61). Catalysed by 2-oxoglutarate dehydrogenase E2 component (dihydrolipoamide succinyltransferase): HYN24_09585.

This pathway is Lipoic acid metabolism - Dechloromonas sp. HYN0024.
KEGG pathway dey00785
Class: Metabolism > Metabolism of cofactors and vitamins

Modules complete in this genome
- Glycine cleavage system (M00621)
- Pyruvate oxidation, pyruvate => acetyl-CoA (M00307)
- Lipoic acid biosynthesis, plants and bacteria, octanoyl-ACP => dihydrolipoyl-E2/H (M00881)
